Protein export - Marinobacter salinus
KEGG pathway msq03060
Organism: Marinobacter salinus (Prokaryotes > Bacteria > other Gammaproteobacteria > Marinobacter)
Derived from the reference map by orthology, which does not show that the pathway is active here.
Class: Genetic Information Processing > Folding, sorting and degradation

The protein export is the active transport of proteins from the cytoplasm to the exterior of the cell, or to the periplasmic compartment in Gram-negative bacteria. The sec dependent pathway is the general protein export system that transports newly synthesized proteins into or across the cell membrane. The translocation channel is formed from a conserved trimeric membrane protein complex, called the Sec61/SecY complex. The twin-arginine translocation (Tat) pathway is another protein transport system that transports folded proteins in bacteria, archaea, and chloroplasts. Many Tat systems comprise three functionally different membrane proteins, TatA, TatB, and TatC, but TatA and TatE seem to have overlapping functions, with TatA having by far the more important role.

Genes
BKP64_12345: preprotein translocase subunit SecY [K03076]
BKP64_12510: preprotein translocase subunit SecE [K03073]
BKP64_18295: preprotein translocase subunit SecG [K03075]
BKP64_06920: protein-export membrane protein SecD [K03072]
BKP64_06915: protein-export membrane protein SecF [K03074]
BKP64_06925: preprotein translocase subunit YajC [K03210]
BKP64_15270: membrane protein insertase YidC [K03217]
BKP64_11465: preprotein translocase subunit SecA [K03070; EC 7.4.2.8]
BKP64_18750: protein-export chaperone SecB [K03071]
BKP64_10415: signal recognition particle protein [K03106; EC 3.6.5.4]
ffs (BKP64_04715): signal recognition particle sRNA small type [K01983]
BKP64_16365: signal recognition particle-docking protein FtsY [K03110]
BKP64_17750: Sec-independent protein translocase TatA [K03116]
BKP64_17740: twin arginine-targeting protein translocase TatC [K03118]
BKP64_10290: signal peptidase I [K03100; EC 3.4.21.89]
BKP64_11790: signal peptidase II [K03101; EC 3.4.23.36]
